# Base excision repair - Caminibacter mediatlanticus
KEGG pathway cmed03410
Organism: Caminibacter mediatlanticus (Prokaryotes > Bacteria > Campylobacterota > Caminibacter)
Projected from a reference pathway through KEGG orthologs, so not all of it need apply to this organism.
Class: Genetic Information Processing > Replication and repair

Base excision repair (BER) is the predominant DNA damage repair pathway for the processing of small base lesions, derived from oxidation and alkylation damages. BER is normally defined as DNA repair initiated by lesion-specific DNA glycosylases and completed by either of the two sub-pathways: short-patch BER where only one nucleotide is replaced and long-patch BER where 2-13 nucleotides are replaced. Each sub-pathway of BER relies on the formation of protein complexes that assemble at the site of the DNA lesion and facilitate repair in a coordinated fashion. This process of complex formation appears to provide an increase in specificity and efficiency to the BER pathway, thereby facilitating the maintenance of genome integrity by preventing the accumulation of highly toxic repair intermediates.

Genes
- nth (FE773_03665): endonuclease III [K10773; EC 3.2.2.-, 4.2.99.18]
- FE773_08110: uracil-DNA glycosylase [K21929; EC 3.2.2.27]
- FE773_08690: uracil-DNA glycosylase [K21929; EC 3.2.2.27]
- xth (FE773_06825): exodeoxyribonuclease III [K01142; EC 3.1.11.2]
- FE773_06290: deoxyribonuclease IV [K01151; EC 3.1.21.2]
- FE773_08830: single-stranded-DNA-specific exonuclease RecJ [K07462; EC 3.1.-.-]
- ligA (FE773_05060): NAD-dependent DNA ligase LigA [K01972; EC 6.5.1.2]
